A KEGG organism pathway
Organism: Spiractinospora alimapuensis (Prokaryotes > Bacteria > Actinomycetota > Spiractinospora)
The steps and any description are KEGG's general ones. This genome's genes are matched to them by orthology.

Reactions:
- Phosphoenolpyruvate <=> 3-Phosphonopyruvate (R00661, EC 5.4.2.9). Catalysed by phosphoenolpyruvate phosphomutase / 2-hydroxyethylphosphonate cytidylyltransferase: aepX (J4H86_04280).
- 3-Phosphonopyruvate => Phosphonoacetaldehyde. 3-Phosphonopyruvate <=> Phosphonoacetaldehyde + CO2 (R04053, EC 4.1.1.82). Catalysed by phosphonopyruvate decarboxylase: aepY (J4H86_04285).
- Phosphonoacetate => Acetate. Phosphonoacetate + H2O <=> Acetate + Orthophosphate (R00318, EC 3.11.1.2). Catalysed by phosphonoacetate hydrolase: phnA (J4H86_07150).

The pathway described above: Phosphonate and phosphinate metabolism - Spiractinospora alimapuensis
KEGG pathway saiu00440
Class: Metabolism > Metabolism of other amino acids
